Organism: Selaginella moellendorffii
Source: MapMan bin assignment (PLAZA 5.0)

Genes assigned to this bin (1):
- SMO364G0056

MapMan bin: Cell wall organisation > hemicellulose > arabinogalactan > biosynthesis > beta-1,3-arabinofuranosyltransferase (RAY)
Identifier: 21.2.5.1.4
Parent bin: Cell wall organisation > hemicellulose > arabinogalactan > biosynthesis
